Organism: Rattus norvegicus (translated from human by orthology)

Regulation collected from pathway and interaction resources:
Yap1 (Transcriptional coactivator YAP1) activates [this gene product] [BioGRID, DIP, HINT, HPRD, HuRI, IntAct, Lit-BM-17, SIGNOR; PMID 25973055, 20368466, 25751139, 26578655, 33961781, 11358867, 35140242, 23431053]
Wwtr1 activates [this gene product] [HINT, HuRI, SIGNOR; PMID 33961781, 23431053]
Sox11 (Transcription factor SOX-11) induces transcription of [this gene product] [NTNU.Curated; PMID 21124928]

Target: Tead2
Identifier: A0A0G2K2S9